One subsystem of EMBL GEMs Nocardioides exalbidus DSM 22017, a genome-scale metabolic model of Nocardioides exalbidus DSM 22017: 5 reactions and 3 genes.
The model file names no subsystems; reactions are grouped by the subsystem or pathway that their identifiers have in BiGG, VMH, KEGG or MetaCyc, so a group may be only a fragment of its pathway.

1. 4 Hydroxyphenylpyruvateoxygen oxidoreductase, EC 1.13.11.27
   3-(4-Hydroxyphenyl)pyruvate + O2 -> CO2 + Homogentisate  (cytosol)
   Genes: WP_090967467.1

2. Homogentisateoxygen 1 2 oxidoreductase  decyclizing, EC 1.13.11.5
   O2 + Homogentisate -> H+ + 4 Maleylacetoacetate  (cytosol)

3. Maleylacetoacetate isomerase, EC 5.2.1.2
   4 Maleylacetoacetate -> 4 Fumarylacetoacetate  (cytosol)

4. Fumarylacetoacetase, EC 3.7.1.2
   H2O + 4 Fumarylacetoacetate -> Acetoacetate + Fumarate + H+  (cytosol)
   Genes: WP_090972595.1

5. 2-hydroxyhepta-2,4-diene-1,7-dioate isomerase
   2-Hydroxyhepta-2-4-dienedioate <-> 2-Oxohept-3-ene-1,7-dioate  (cytosol)
   Genes: WP_090972117.1

Subsystem: Tyrosine metabolism